Glycolysis in Saccharopolyspora terrae

Class: Carbohydrate degradation. Proteins placed by automatic annotation (unreviewed entries).

Sub-pathway: D-glyceraldehyde 3-phosphate and glycerone phosphate from D-glucose
Step 2 of 4: glucose-6-phosphate isomerase (EC 5.3.1.9). Genes: pgi (E1181_24060, A0A4R4VI85)
  alpha-D-glucose 6-phosphate = beta-D-fructose 6-phosphate [RHEA:11816]
Step 3 of 4: diphosphate--fructose-6-phosphate 1-phosphotransferase (EC 2.7.1.90). Genes: pfp (E1181_04280, A0A4R4VXV2)
  beta-D-fructose 6-phosphate + diphosphate = beta-D-fructose 1,6-bisphosphate + phosphate + H(+) [RHEA:13613]
Step 3 of 4: 6-phosphofructokinase (EC 2.7.1.11). Genes: pfkA (E1181_01920, A0A4R4W3D6)
  beta-D-fructose 6-phosphate + ATP = beta-D-fructose 1,6-bisphosphate + ADP + H(+) [RHEA:16109]
Step 4 of 4: fructose-bisphosphate aldolase (EC 4.1.2.13). Genes: E1181_01950 (A0A4R4W9R4), fbaA (E1181_01315, A0A4V2YCA0)
  beta-D-fructose 1,6-bisphosphate = D-glyceraldehyde 3-phosphate + dihydroxyacetone phosphate [RHEA:14729]

Sub-pathway: D-glyceraldehyde 3-phosphate from glycerone phosphate
Step 1 of 1: triose-phosphate isomerase (EC 5.3.1.1). Genes: tpiA (E1181_24120, A0A4R4VI95)
  D-glyceraldehyde 3-phosphate = dihydroxyacetone phosphate [RHEA:18585]

Sub-pathway: pyruvate from D-glyceraldehyde 3-phosphate
Step 2 of 5: phosphoglycerate kinase (EC 2.7.2.3). Genes: pgk (E1181_24125, A0A4R4VIM5)
  (2R)-3-phosphoglycerate + ATP = (2R)-3-phospho-glyceroyl phosphate + ADP [RHEA:14801]
Step 3 of 5: phosphoglycerate mutase (2,3-diphosphoglycerate-dependent) (EC 5.4.2.11); phosphoglycerate mutase (2,3-diphosphoglycerate-independent) (EC 5.4.2.12). Genes: gpmA (E1181_00430, A0A4R4VWP9)
  (2R)-2-phosphoglycerate = (2R)-3-phosphoglycerate [RHEA:15901]
Step 4 of 5: phosphopyruvate hydratase (EC 4.2.1.11). Genes: eno (E1181_12055, A0A4R4VLQ1)
  (2R)-2-phosphoglycerate = phosphoenolpyruvate + H2O [RHEA:10164]
Step 5 of 5: pyruvate kinase (EC 2.7.1.40). Genes: pyk (E1181_21105, A0A4R4VM14)
  pyruvate + ATP = phosphoenolpyruvate + ADP + H(+) [RHEA:18157]
